LOC107428833 targets
Ziziphus jujuba, PlantRegMap

Product: transcription factor MYB124
Method: promoter scan with the factor's binding motif, no further support

Genes with the motif in their promoter (863):
LOC107410294 LOC107404736 LOC107420065 LOC107419403 LOC107428936 LOC107433455 LOC107409610 LOC107426324 LOC107421491 LOC107426426 LOC107407742 LOC107405934 LOC107406064 LOC107416032 LOC107433258 LOC107408263 LOC107409464 LOC107405337 LOC107409143 LOC107420617 LOC107407546 LOC107421273 LOC107420789 LOC107432429 LOC107415984
LOC107433291 LOC107426568 LOC107408036 LOC107431472 LOC107409209 LOC107412323 LOC107407255 LOC107435292 LOC107406327 LOC107425994 LOC107408113 LOC107412112 LOC107404544 LOC107424328 LOC107407425 LOC107434859 LOC107409501 LOC107433730 LOC107419994 LOC107408892 LOC107426741 LOC107407660 LOC107435202 LOC107421575 LOC107419966
LOC107423444 LOC107409449 LOC107420010 LOC107404553 LOC107409382 LOC107419958 LOC107418840 LOC107408354 LOC107431716 LOC107408825 LOC107409698 LOC107424542 LOC107407246 LOC107429575 LOC107406196 LOC107408410 LOC107426694 LOC107427371 LOC107421334 LOC107416642 LOC107408972 LOC107407554 LOC107409400 LOC107405637 LOC107427889
LOC107432090 LOC107408738 LOC107408802 LOC107418425 LOC107409321 LOC107425401 LOC107408363 LOC107423394 LOC107422653 LOC107405616 LOC107405856 LOC107404319 LOC107404237 LOC107425279 LOC107434677 LOC107414664 LOC107435380 LOC107415416 LOC107408458 LOC107432676 LOC107418321 LOC107423997 LOC107408893 LOC107424023 LOC107408683
LOC107409397 LOC107406122 LOC107408584 LOC107426415 LOC107429986 LOC107432708 LOC107418858 LOC107404010 LOC107418068 LOC107407426 LOC107416877 LOC107405453 TRNAL-UAG LOC107408267 LOC107432217 LOC107414815 LOC107420998 LOC107409133 LOC107425558 LOC107408271 LOC107427584 LOC107410698 LOC107408102 LOC107430434 LOC107406123
LOC107415896 LOC107411810 LOC107409654 LOC107426488 LOC107415173 LOC107414971 LOC107404870 LOC107407527 TRNAI-AAU LOC107419378 LOC107408556 LOC107406692 LOC107409460 LOC107415486 LOC107434625 LOC107428589 LOC107416755 LOC107404315 LOC107406644 LOC107403413 LOC107408551 LOC107409647 LOC107407919 LOC107434678 LOC107408774
LOC107433438 LOC107408405 LOC107411703 LOC107408572 LOC107417580 LOC107403945 LOC107404283 LOC107433409 LOC107425955 LOC107408854 LOC107407953 LOC107407441 LOC107407620 LOC107403698 LOC107429853 LOC107414674 LOC107432819 LOC107412566 LOC107434912 LOC107418636 LOC107407556 LOC107408639 TRNAQ-UUG LOC107417883 LOC107408422
LOC107417072 LOC107432034 LOC107405861 LOC107420952 LOC107423679 LOC107407258 LOC107407902 LOC107406457 LOC107432091 LOC107416541 LOC107414251 LOC107404016 LOC107422383 LOC107427957 LOC107413279 LOC107433941 LOC107424308 LOC107422088 LOC107409214 LOC107408237 LOC107408200 LOC107434203 LOC107433743 LOC107409027 LOC107407818
LOC107408355 LOC107408045 LOC107413317 LOC107431646 LOC107426238 LOC107408679 LOC107424302 LOC107415379 LOC107417759 LOC107423346 LOC107422732 LOC107411544 LOC107407496 LOC107409228 LOC107405629 LOC107408164 LOC107423491 LOC107422102 LOC107415832 LOC107421286 LOC107409198 LOC107404974 LOC107423871 LOC107407645 LOC107423075
LOC107403292 LOC107411520 LOC107434592 LOC107422892 LOC107416132 LOC107408210 LOC107408270 LOC107409193 LOC107407754 LOC107408632 LOC107429894 LOC107420328 LOC107426880 LOC107425269 LOC107435524 LOC107413409 LOC107430892 LOC107412218 LOC107408484 LOC107409356 LOC107424545 LOC107407750 LOC107409725 LOC107409135 LOC107421094
LOC107432897 LOC107426922 LOC107428972 LOC107434558 LOC107407815 LOC107408318 LOC107426711 LOC107410954 LOC107408754 LOC107411541 LOC107408704 LOC107420320 LOC107418758 TRNAP-UGG LOC107409340 LOC107433064 LOC107427287 LOC107416767 LOC107424592 LOC107423033 LOC107410952 LOC107409082 LOC107403993 LOC107431535 LOC107403506
LOC107419812 LOC107431715 LOC107407549 LOC107428617 LOC107408753 LOC107432270 LOC107407224 LOC107414879 LOC107407547 LOC107428286 LOC107418500 LOC107431869 LOC107428338 LOC107404188 LOC107411064 LOC107409260 LOC107414906 LOC107408141 LOC107409267 LOC107420438 LOC107404520 LOC107407223 LOC107407751 LOC107408227 LOC107407244
LOC107408126 LOC107435088 LOC107430986 LOC107406261 LOC107428719 LOC107434557 LOC107414785 LOC107408684 LOC107412457 LOC107416248 LOC107434231 LOC107413299 LOC107413506 LOC107421758 LOC107407172 LOC107427069 LOC107417620 LOC107434128 LOC107408265 LOC107432565 LOC107434332 LOC107408353 LOC107422379 LOC107433278 LOC107408206
LOC107419735 LOC107421407 LOC107407918 LOC107425232 LOC107408613 LOC107414389 LOC107407592 LOC107413533 LOC107423468 LOC107415202 LOC107433259 LOC107430494 LOC107413426 LOC107418664 LOC107407904 LOC107408092 LOC107424414 LOC107417905 LOC107415308 LOC107423998 LOC107407617 LOC107413083 LOC107426665 LOC107422508 LOC107408321
LOC107412602 LOC107414996 LOC107428834 LOC107426215 LOC107408091 LOC107423680 LOC107432161 LOC107435831 LOC107407626 LOC107408061 LOC107410605 LOC107425453 LOC107427651 LOC107408603 LOC107409256 LOC107429426 LOC107424613 LOC107410706 LOC107407433 LOC107408830 LOC107423380 LOC107420902 LOC107431093 LOC107423066 LOC107408396
LOC107406815 LOC107430498 LOC107408388 LOC107410455 LOC107419713 LOC107407453 LOC107432461 LOC107433723 LOC107426625 LOC107434504 LOC107434526 LOC107434250 LOC107406667 LOC107408073 LOC107431400 LOC107425215 LOC107411205 LOC107429237 LOC107420867 LOC107419941 LOC107413236 LOC107428588 LOC107435019 LOC107433490 LOC107425267
LOC107423065 LOC107413420 LOC107424488 LOC107425045 LOC107409203 TRNAA-CGC LOC107428536 LOC107416249 LOC107405272 LOC107403943 LOC107408296 LOC107430018 LOC107428504 LOC107424066 LOC107419595 LOC107424437 LOC107426386 LOC107418978 LOC107426745 LOC107409150 LOC107415721 LOC107415237 LOC107408423 LOC107408573 LOC107407472
LOC107419692 LOC107424538 LOC107414247 LOC107433269 LOC107421644 LOC107406858 LOC107406928 LOC107407741 LOC107407494 LOC107434415 LOC107427971 LOC107420740 LOC107433884 LOC107408699 LOC107408041 LOC107419758 LOC107433329 LOC107421695 LOC107422823 LOC107433308 LOC107403588 LOC107409754 LOC107408719 LOC107429118 LOC107414968
LOC107411588 LOC107407623 LOC107431997 LOC107419704 LOC107423304 LOC107433367 LOC107421028 LOC107431167 LOC107417064 LOC107408048 LOC107408662 LOC107412947 LOC107421995 LOC107429744 LOC107415067 LOC107413342 LOC107420599 LOC107406171 LOC107409428 LOC107409273 LOC107404063 LOC107425953 LOC107424754 LOC107424112 LOC107408081
LOC107411027 LOC107408368 LOC107404041 LOC107407475 LOC107407319 LOC107419856 LOC107408851 LOC107414880 LOC107424038 LOC107408976 LOC107424990 LOC107418801 LOC107417146 LOC107411177 LOC107407495 LOC107412188 LOC107433389 LOC107415435 LOC107409145 LOC107430375 LOC107408022 LOC107404596 LOC107417180 LOC107409675 LOC107408037
LOC107408033 LOC107433251 LOC107407936 LOC107409243 LOC107410457 LOC107407033 LOC107408420 LOC107409517 LOC107409094 TRNAA-AGC LOC107408918 LOC107418957 LOC107404893 LOC107408796 LOC107429523 LOC107404758 LOC107408111 LOC107407635 LOC107409134 LOC107432061 LOC107422437 LOC107408264 LOC107413618 LOC107420388 LOC107409294
LOC107404933 LOC107418667 LOC107409507 LOC107412370 LOC107403821 LOC107426546 LOC107417147 LOC107413643 LOC107433596 LOC107427981 LOC107416394 LOC107420262 LOC107407247 LOC107435880 LOC107412315 LOC107407838 LOC107428076 LOC107409187 LOC107423663 LOC107408648 LOC107427021 LOC107408389 LOC107407829 LOC107422633 LOC107403463
LOC107412320 LOC107408075 LOC107432022 LOC107432259 LOC107413862 LOC107404461 LOC107430381 LOC107413380 LOC107427797 LOC107414268 LOC107407971 LOC107429181 LOC107408010 LOC107415295 LOC107419164 LOC107419698 LOC107431403 TRNAR-UCU LOC107432674 LOC107423982 LOC107409390 LOC107434494 LOC107420106 LOC107433937 LOC107426579
LOC107403507 LOC107424690 LOC107431541 LOC107427012 LOC107408429 LOC107435071 LOC107426334 LOC107409640 LOC107403794 LOC107408919 LOC107423062 LOC107430630 LOC107407532 LOC107409055 LOC107409222 LOC107408994 LOC107405014 LOC107406232 LOC107404837 LOC107405871 LOC107430902 LOC107409421 LOC107420893 LOC107414049 LOC107419377
LOC107435308 LOC107418928 LOC107409351 LOC107423332 LOC107412271 LOC107424171 LOC107433088 LOC107409664 LOC107408670 LOC107424366 LOC107407245 LOC107405429 LOC107426617 LOC107408471 LOC107409458 LOC107426059 LOC107411477 LOC107414762 LOC107426868 LOC107424290 LOC107424264 LOC107433440 LOC107409411 LOC107408952 LOC107426725
LOC107414965 LOC107435541 LOC107407833 LOC107414985 LOC107425176 LOC107418209 LOC107423434 LOC107423323 LOC107426758 LOC107409498 LOC107431039 LOC107420112 LOC107424506 LOC107406586 LOC107431567 LOC107408369 LOC107427997 LOC107426723 LOC107420763 LOC107432961 LOC107435085 LOC107407917 LOC107411922 LOC107414606 LOC107415987
LOC107424485 LOC107418509 LOC107424467 LOC107404419 LOC107434993 LOC107422625 LOC107415230 LOC107409050 LOC107410427 LOC107408090 LOC107408710 LOC107422009 LOC107407644 LOC107414614 LOC107432546 LOC107419832 LOC107408430 LOC107406930 LOC107408973 LOC107408435 LOC107431287 LOC107412543 LOC107421670 LOC107431937 LOC107408295
LOC107426440 LOC107431453 LOC107409111 LOC107435283 LOC107418856 LOC107406352 LOC107424512 LOC107416114 LOC107409251 LOC107403522 LOC107420555 LOC107407533 LOC107419739 LOC107422015 LOC107408888 LOC107419807 LOC107435482 LOC107406752 LOC107404276 LOC107408302 LOC107426862 LOC107405737 LOC107419455 LOC107431882 LOC107425948
LOC107404062 LOC107414542 LOC107429420 LOC107409677 LOC107410577 LOC107407793 LOC107416516 LOC107431714 LOC107409646 LOC107417421 LOC107407051 LOC107408060 LOC107426216 LOC107415518 LOC107403545 LOC107418598 LOC107424176 LOC107408039 LOC107406030 LOC107412914 LOC107408261 LOC107408601 LOC107424081 LOC107416518 LOC107404325
LOC107427617 LOC107418213 LOC107425336 LOC107409557 LOC107432261 LOC107426065 LOC107416898 LOC107424188 LOC107420528 LOC107408421 LOC107409003 LOC107408472 LOC107409549 LOC107429503 LOC107406630 LOC107408236 LOC107419262 LOC107421738 LOC107409167 LOC107428116 LOC107427990 LOC107411379 LOC107408079 LOC107417392 LOC107409455
LOC107419804 LOC107427631 LOC107422254 LOC107407857 LOC107403959 LOC107427345 LOC107420252 LOC107415340 LOC107409543 LOC107432507 LOC107425008 LOC107434608 LOC107409171 LOC107410336 LOC107413986 LOC107404172 LOC107420191 LOC107435774 LOC107419084 LOC107407528 LOC107417689 LOC107406324 LOC107415669 LOC107420853 LOC107434281
LOC107416514 LOC107421933 LOC107410185 LOC107407624 LOC107407794 LOC107418446 LOC107415773 LOC107431344 LOC107405357 LOC107424798 LOC107415307 LOC107431819 LOC107413191 LOC107422042 LOC107425816 LOC107407634 LOC107409583 LOC107427574 LOC107428312 LOC107435626 LOC107419563 LOC107407371 LOC107410074 LOC107418895 LOC107426500
LOC107409366 LOC107433132 LOC107408826 LOC107409568 LOC107406696 LOC107410337 LOC107408026 LOC107421013 LOC107411454 LOC107406753 LOC107414854 LOC107408366 LOC107423673 LOC107425898 LOC107433136 LOC107408085 LOC107424306 LOC107411651 LOC107404490 LOC107413310 LOC107424131 LOC107425569 LOC107407972 LOC107408626 LOC107408682
LOC107411796 LOC107405688 LOC107403740 LOC107409672 LOC107411920 LOC107426320 LOC107423412 LOC107408228 LOC107406749 LOC107427099 LOC107408226 LOC107434493 LOC107403795 LOC107428724 LOC107409612 LOC107423987 LOC107419307 LOC107420572 LOC107428542 LOC107424971 LOC107432449 LOC107413382 LOC107424624 LOC107409066 LOC107409463
LOC107409399 LOC107408032 LOC107415124 LOC107423503 LOC107410516 LOC107408260 LOC107404571 LOC107432396 LOC107419615 LOC107408359 LOC107424299 LOC107433703 LOC107408528
